D-alanine biosynthesis in Corallococcus coralloides DSM 2259

Class: Amino-acid biosynthesis. Proteins placed by automatic annotation (unreviewed entries).

Sub-pathway: D-alanine from L-alanine
Step 1 of 1: alanine racemase (EC 5.1.1.1). Genes: alr (COCOR_00245, H8MWN5)
  L-alanine = D-alanine [RHEA:20249]
